Pathway: Thiamine metabolism - Acinetobacter yuyunsongii
KEGG pathway ayu00730
Organism: Acinetobacter yuyunsongii (Prokaryotes > Bacteria > other Gammaproteobacteria > Acinetobacter)
The steps and any description are KEGG's general ones. This genome's genes are matched to them by orthology.
Only part of this genome's gene assignments is listed here.
Class: Metabolism > Metabolism of cofactors and vitamins

[Reactions]
- Thiamin monophosphate => Thiamin diphosphate. ATP + Thiamin monophosphate <=> ADP + Thiamin diphosphate (R00617, EC 2.7.4.16). Catalysed by thiamine-monophosphate kinase: thiL (ABLB98_13740).
